A KEGG organism pathway
Organism: Neophocaena asiaeorientalis asiaeorientalis (Yangtze finless porpoise) (Eukaryotes > Animals > Mammals > Artiodactyla)
The steps and any description are KEGG's general ones. This genome's genes are matched to them by orthology.

## Reaction sequence 1
1. Pantothenate => D-4'-Phosphopantothenate. ATP + Pantothenate <=> ADP + D-4'-Phosphopantothenate (R03018, EC 2.7.1.33). Catalysed by type II pantothenate kinase: PANK2 (112398591), PANK1 (112399599), PANK3 (112405077).
2. D-4'-Phosphopantothenate => (R)-4'-Phosphopantothenoyl-L-cysteine. ATP + D-4'-Phosphopantothenate + L-Cysteine <=> AMP + Diphosphate + (R)-4'-Phosphopantothenoyl-L-cysteine (R04230, EC 6.3.2.51). Catalysed by phosphopantothenate---cysteine ligase (ATP): PPCS (112399552).
3. (R)-4'-Phosphopantothenoyl-L-cysteine => Pantetheine 4'-phosphate. (R)-4'-Phosphopantothenoyl-L-cysteine <=> Pantetheine 4'-phosphate + CO2 (R03269, EC 4.1.1.36). Catalysed by phosphopantothenoylcysteine decarboxylase: PPCDC (112410892).
4. Pantetheine 4'-phosphate <=> Dephospho-CoA. ATP + Pantetheine 4'-phosphate <=> Diphosphate + Dephospho-CoA (R03035, EC 2.7.7.3). Catalysed by phosphopantetheine adenylyltransferase / dephospho-CoA kinase: COASY (112400155).
5. Dephospho-CoA => CoA. ATP + Dephospho-CoA <=> ADP + CoA (R00130, EC 2.7.1.24). Catalysed by phosphopantetheine adenylyltransferase / dephospho-CoA kinase: COASY.

## Reaction sequence 2
1. Uracil <=> 5,6-Dihydrouracil. 5,6-Dihydrouracil + NADP+ <=> Uracil + NADPH + H+ (R00978, EC 1.3.1.2). Catalysed by dihydropyrimidine dehydrogenase (NADP+): DPYD (112403639).
2. 5,6-Dihydrouracil => 3-Ureidopropionate. 5,6-Dihydrouracil + H2O <=> 3-Ureidopropionate (R02269, EC 3.5.2.2). Catalysed by dihydropyrimidinase: DPYS (112407163).
3. 3-Ureidopropionate => beta-Alanine. 3-Ureidopropionate + H2O <=> beta-Alanine + CO2 + Ammonia (R00905, EC 3.5.1.6). Catalysed by beta-ureidopropionase: UPB1 (112412306).
4. New starting compound: Thymine => (R)-5,6-Dihydrothymine. (R)-5,6-Dihydrothymine + NADP+ <=> Thymine + NADPH + H+ (R01415, EC 1.3.1.2). Catalysed by dihydropyrimidine dehydrogenase (NADP+): DPYD.
5. (R)-5,6-Dihydrothymine => (R)-3-Ureidoisobutyrate. (R)-5,6-Dihydrothymine + H2O <=> (R)-3-Ureidoisobutyrate (R03055, EC 3.5.2.2). Catalysed by dihydropyrimidinase: DPYS.
6. (R)-3-Ureidoisobutyrate => (R)-3-Amino-2-methylpropanoate. (R)-3-Ureidoisobutyrate + H2O <=> (R)-3-Amino-2-methylpropanoate + CO2 + Ammonia (R04666, EC 3.5.1.6). Catalysed by beta-ureidopropionase: UPB1.

## Further reactions
L-Valine <=> 3-Methyl-2-oxobutanoic acid. L-Valine + 2-Oxoglutarate <=> 3-Methyl-2-oxobutanoic acid + L-Glutamate (R01214, EC 2.6.1.42). Catalysed by branched-chain amino acid aminotransferase: BCAT1 (112391780), BCAT2 (112415255).
L-Aspartate => beta-Alanine. L-Aspartate <=> beta-Alanine + CO2 (R00489, EC 4.1.1.11). Catalysed by sulfinoalanine decarboxylase / aspartate 1-decarboxylase: CSAD (112394082), GADL1 (112398765).
3-Aminopropanal => beta-Alanine. 3-Aminopropanal + NAD+ + H2O <=> beta-Alanine + NADH + H+ (R00904, EC 1.2.1.3). Catalysed by aldehyde dehydrogenase (NAD+): ALDH1B1 (112392656), ALDH2 (112397316), ALDH3A2 (112404531).
Pantetheine 4'-phosphate <=> Dephospho-CoA. Dephospho-CoA + H2O <=> Pantetheine 4'-phosphate + AMP (R03036, EC 3.6.1.9). Catalysed by ectonucleotide pyrophosphatase/phosphodiesterase family member 1/3: ENPP1 (112409096), ENPP3 (112409136).
CoA + Apo-[acyl-carrier protein] => Acyl-carrier protein + Adenosine 3',5'-bisphosphate. CoA + Apo-[acyl-carrier protein] <=> Adenosine 3',5'-bisphosphate + Acyl-carrier protein (R01625, EC 2.7.8.-). Catalysed by 4'-phosphopantetheinyl transferase: AASDHPPT (112415754).
Pantetheine => Pantetheine 4'-phosphate. ATP + Pantetheine <=> ADP + Pantetheine 4'-phosphate (R02971, EC 2.7.1.33). Catalysed by type II pantothenate kinase: PANK2, PANK1, PANK3.
Pantetheine => Pantothenate. Pantetheine + H2O <=> Pantothenate + Cysteamine (R02973, EC 3.5.1.92). Catalysed by pantetheine hydrolase: 112409092, VNN1 (112409114), VNN2 (112409135).
N-((R)-Pantothenoyl)-L-cysteine => (R)-4'-Phosphopantothenoyl-L-cysteine. ATP + N-((R)-Pantothenoyl)-L-cysteine <=> ADP + (R)-4'-Phosphopantothenoyl-L-cysteine (R04391, EC 2.7.1.33). Catalysed by type II pantothenate kinase: PANK2, PANK1, PANK3.

The pathway described above: Pantothenate and CoA biosynthesis - Neophocaena asiaeorientalis asiaeorientalis (Yangtze finless porpoise)
KEGG pathway nasi00770
Class: Metabolism > Metabolism of cofactors and vitamins

## Modules complete in this genome
Pyrimidine degradation, uracil => beta-alanine, thymine => 3-aminoisobutanoate (M00046)
Coenzyme A biosynthesis, pantothenate => CoA (M00120)
